Organism: Paenibacillus solani. Proteins placed by automatic annotation (unreviewed entries).

Sub-pathway: UMP from uracil
Step 1 of 1: uracil phosphoribosyltransferase (EC 2.4.2.9). Genes: upp (AM231_26870, A0A0M1N262)
  UMP + diphosphate = 5-phospho-alpha-D-ribose 1-diphosphate + uracil [RHEA:13017]

Sub-pathway: UMP from uridine
Step 1 of 1: uridine/cytidine kinase (EC 2.7.1.48). Genes: AM231_22380 (A0A0M1N3G5)
  cytidine + ATP = CMP + ADP + H(+) [RHEA:24674]
  uridine + ATP = UMP + ADP + H(+) [RHEA:16825]

Pathway: UMP biosynthesis via salvage pathway (pyrimidine metabolism) in Paenibacillus solani.
